Heme biosynthesis in Marvinbryantia formatexigens DSM 14469

Genome GCF_025148285.1 (Clostridia); 10 of 14 orthologous groups present.

- GlnS, Glutamyl-tRNA synthetase (COG0008; EC 6.1.1.17): NQ534_RS00295 (WP_006860335.1, 559 aa), NQ534_RS20165 (WP_040783089.1, 484 aa)
  tRNA(Glu) + L-glutamate + ATP = L-glutamyl-tRNA(Glu) + AMP + diphosphate
- HemA, Glutamyl-tRNA reductase (COG0373; EC 1.2.1.70): NQ534_RS00960 (WP_006860181.1, 429 aa)
  (S)-4-amino-5-oxopentanoate + tRNA(Glu) + NADP(+) = L-glutamyl-tRNA(Glu) + NADPH + H(+)
- HemL, Glutamate-1-semialdehyde aminotransferase (COG0001; EC 5.4.3.8): NQ534_RS00940 (WP_006860186.1, 428 aa)
  (S)-4-amino-5-oxopentanoate = 5-aminolevulinate
- HemB, Delta-aminolevulinic acid dehydratase (porphobilinogen synthase) (COG0113; EC 4.2.1.24): NQ534_RS00945 (WP_006860185.1, 327 aa)
  2 5-aminolevulinate = porphobilinogen + 2 H2O + H(+)
- HemC, Porphobilinogen deaminase (COG0181; EC 2.5.1.61): NQ534_RS00955 (WP_006860182.1, 309 aa)
  4 porphobilinogen + H2O = hydroxymethylbilane + 4 NH4(+)
- HemD, Uroporphyrinogen-III synthase (COG1587; EC 4.2.1.75): NQ534_RS00950 (WP_006860184.1, 502 aa)
  hydroxymethylbilane = uroporphyrinogen III + H2O
- HemE, Uroporphyrinogen-III decarboxylase (COG0407; EC 4.1.1.37): NQ534_RS02565 (WP_040784733.1, 325 aa), NQ534_RS07705 (WP_040784377.1, 344 aa), NQ534_RS11525 (WP_006859878.1, 313 aa)
  uroporphyrinogen III + 4 H(+) = coproporphyrinogen III + 4 CO2
- HemN, Coproporphyrinogen III oxidase, SAM-dependent (COG0635; EC 1.3.98.3): NQ534_RS04375 (WP_006860929.1, 482 aa), NQ534_RS17585 (WP_006862532.1, 382 aa)
  coproporphyrinogen III + 2 S-adenosyl-L-methionine = protoporphyrinogen IX + 2 5'-deoxyadenosine + 2 L-methionine + 2 CO2
- FldA, Protoporphyrinogen IX dehydrogenase (menaquionone) (COG0716; EC 1.3.5.3): NQ534_RS03985 (WP_006862276.1, 167 aa), NQ534_RS07800 (WP_040784422.1, 158 aa), NQ534_RS09950 (WP_006863909.1, 261 aa), NQ534_RS10120 (WP_006864631.1, 430 aa), NQ534_RS10840 (WP_006862003.1, 140 aa), NQ534_RS12530 (WP_040781579.1, 159 aa), NQ534_RS14665 (WP_040782942.1, 235 aa), NQ534_RS16255 (WP_006864551.1, 259 aa), NQ534_RS20750 (WP_006861748.1, 244 aa), NQ534_RS20755 (WP_006861747.1, 259 aa)
  protoporphyrinogen IX + 3 a quinone = protoporphyrin IX + 3 a quinol
- CysG2, Siroheme synthase (precorrin-2 oxidase/ferrochelatase domain) (COG1648; EC 1.3.1.76): NQ534_RS21345 (WP_242655420.1, 155 aa)
  precorrin-2 + NAD(+) = sirohydrochlorin + NADH + 2 H(+)
Not found in this genome: HemF (COG0408), HemY (COG1232), HemJ (COG1981), HemH (COG0276)
